Pathway: Folate biosynthesis - Robiginitalea rubriflava IMCC43444
KEGG pathway rrv00790
Organism: Robiginitalea rubriflava IMCC43444
Genes are placed on KEGG's reference pathway by orthology. The organism may not use every step.
Only part of this genome's gene assignments is listed here.
Class: Metabolism > Metabolism of cofactors and vitamins

## Reactions
- GTP => 2,5-Diamino-6-(5-phospho-D-ribosylamino)pyrimidin-4(3H)-one. GTP + 4 H2O <=> Formate + 2,5-Diamino-6-(5-phospho-D-ribosylamino)pyrimidin-4(3H)-one + 2 Orthophosphate (R00425, EC 3.5.4.25). Catalysed by 3,4-dihydroxy 2-butanone 4-phosphate synthase / GTP cyclohydrolase II: ribB (ACT6NU_12700).
